Organism: Homo sapiens
Evidence: text mining, prediction, high-throughput screens or automatic expansion of pathway diagrams; not curated as such by hand

Text-mined or predicted regulation:
Transcription factors without a cited paper, each regulates transcription of [this gene product]: ZNF263 [ENCODE]

Target: hsa-miR-99b-5p
Identifier: MIMAT0000689